# Arginine and proline metabolism - Pseudomonas sessilinigenes
KEGG pathway psep00330
Organism: Pseudomonas sessilinigenes (Prokaryotes > Bacteria > other Gammaproteobacteria > Pseudomonas)
Genes are placed on KEGG's reference pathway by orthology. The organism may not use every step.
Class: Metabolism > Amino acid metabolism

Arginine succinyltransferase pathway, arginine => glutamate (module M00879, complete in this genome)
Step 1: L-Arginine => N2-Succinyl-L-arginine. Succinyl-CoA + L-Arginine <=> CoA + N2-Succinyl-L-arginine (R00832, EC 2.3.1.109). Catalysed by arginine N-succinyltransferase: C4K39_2552, C4K39_2553, C4K39_3360, C4K39_3361, C4K39_5065.
Step 2: N2-Succinyl-L-arginine => N2-Succinyl-L-ornithine. N2-Succinyl-L-arginine + 2 H2O <=> N2-Succinyl-L-ornithine + CO2 + 2 Ammonia (R04189, EC 3.5.3.23). Catalysed by succinylarginine dihydrolase: C4K39_3363.
Step 3: N2-Succinyl-L-ornithine => N-Succinyl-L-glutamate 5-semialdehyde. N2-Succinyl-L-ornithine + 2-Oxoglutarate <=> N-Succinyl-L-glutamate 5-semialdehyde + L-Glutamate (R04217, EC 2.6.1.81). Catalysed by succinylornithine aminotransferase: C4K39_3359.
Step 4: N-Succinyl-L-glutamate 5-semialdehyde => N-Succinyl-L-glutamate. N-Succinyl-L-glutamate 5-semialdehyde + NAD+ + H2O <=> N-Succinyl-L-glutamate + NADH + H+ (R05049, EC 1.2.1.71). Catalysed by succinylglutamic semialdehyde dehydrogenase: C4K39_3362.
Step 5: N-Succinyl-L-glutamate => L-Glutamate. N-Succinyl-L-glutamate + H2O <=> L-Glutamate + Succinate (R00411, EC 3.5.1.96). Catalysed by succinylglutamate desuccinylase: C4K39_3365.

Proline biosynthesis, glutamate => proline (module M00015, complete in this genome)
Step 1: L-Glutamate => L-Glutamyl 5-phosphate. ATP + L-Glutamate <=> ADP + L-Glutamyl 5-phosphate (R00239, EC 2.7.2.11). Catalysed by glutamate 5-kinase: C4K39_4329.
Step 2: L-Glutamyl 5-phosphate => L-Glutamate 5-semialdehyde. L-Glutamate 5-semialdehyde + Orthophosphate + NADP+ <=> L-Glutamyl 5-phosphate + NADPH + H+ (R03313, EC 1.2.1.41). Catalysed by glutamate-5-semialdehyde dehydrogenase: C4K39_4193.
Step 3: L-Glutamate 5-semialdehyde <=> (S)-1-Pyrroline-5-carboxylate. L-Glutamate 5-semialdehyde <=> (S)-1-Pyrroline-5-carboxylate + H2O (R03314). Non-enzymatic.
Step 4: (S)-1-Pyrroline-5-carboxylate <=> L-Proline. L-Proline + NADP+ <=> (S)-1-Pyrroline-5-carboxylate + NADPH + H+ (R01251, EC 1.5.1.2). Catalysed by pyrroline-5-carboxylate reductase: C4K39_3825.

Proline degradation, proline => glutamate (module M00970, complete in this genome)
Step 1: L-Proline => (S)-1-Pyrroline-5-carboxylate. L-Proline + Quinone <=> (S)-1-Pyrroline-5-carboxylate + Hydroquinone (R01253, EC 1.5.5.2). Catalysed by proline dehydrogenase: C4K39_4600; RHH-type transcriptional regulator, proline utilization regulon repressor / proline dehydrogenase / delta 1-pyrroline-5-carboxylate dehydrogenase: C4K39_0497.
Step 2: (S)-1-Pyrroline-5-carboxylate <=> L-Glutamate 5-semialdehyde. L-Glutamate 5-semialdehyde <=> (S)-1-Pyrroline-5-carboxylate + H2O (R03314). Non-enzymatic.
Step 3: L-Glutamate 5-semialdehyde => L-Glutamate. L-Glutamate 5-semialdehyde + NADP+ + H2O <=> L-Glutamate + NADPH + H+ (R13148, EC 1.2.1.88). Catalysed by RHH-type transcriptional regulator, proline utilization regulon repressor / proline dehydrogenase / delta 1-pyrroline-5-carboxylate dehydrogenase: C4K39_0497.

GABA biosynthesis, prokaryotes, putrescine => GABA (module M00136, partly present)
Step 1: Putrescine => gamma-L-Glutamylputrescine. Reaction R07414. No gene is listed for this step.
Step 2: gamma-L-Glutamylputrescine => gamma-Glutamyl-gamma-aminobutyraldehyde. gamma-L-Glutamylputrescine + H2O + Oxygen <=> gamma-Glutamyl-gamma-aminobutyraldehyde + Ammonia + Hydrogen peroxide (R07415, EC 1.4.3.-). Catalysed by gamma-glutamylputrescine oxidase: C4K39_2128, C4K39_2240, C4K39_2385, C4K39_3014, C4K39_3621.
Step 3: gamma-Glutamyl-gamma-aminobutyraldehyde => 4-(L-gamma-Glutamylamino)butanoate. gamma-Glutamyl-gamma-aminobutyraldehyde + NAD+ + H2O <=> 4-(L-gamma-Glutamylamino)butanoate + NADH + H+ (R07417, EC 1.2.1.99). Catalysed by 4-(gamma-glutamylamino)butanal dehydrogenase: C4K39_5515. Alternatively: gamma-Glutamyl-gamma-aminobutyraldehyde + NADP+ + H2O <=> 4-(L-gamma-Glutamylamino)butanoate + NADPH + H+ (R07418, EC 1.2.1.99). Catalysed by 4-(gamma-glutamylamino)butanal dehydrogenase: C4K39_5515.
Step 4: 4-(L-gamma-Glutamylamino)butanoate => 4-Aminobutanoate. Reaction R07419. No gene is listed for this step.

GABA biosynthesis, eukaryotes, putrescine => GABA (module M00135, partly present)
Step 1: Putrescine => N-Acetylputrescine. Reaction R01156. No gene is listed for this step.
Step 2: N-Acetylputrescine => N4-Acetylaminobutanal. N-Acetylputrescine + H2O + Oxygen <=> N4-Acetylaminobutanal + Ammonia + Hydrogen peroxide (R04025, EC 1.4.3.4). Catalysed by monoamine oxidase: C4K39_1428.
Step 3: N4-Acetylaminobutanal => 4-Acetamidobutanoate. N4-Acetylaminobutanal + NAD+ + H2O <=> 4-Acetamidobutanoate + NADH + H+ (R05050, EC 1.2.1.3). Catalysed by aldehyde dehydrogenase (NAD+): C4K39_3057, C4K39_5002, C4K39_5611.
Step 4: 4-Acetamidobutanoate => 4-Aminobutanoate. Reaction R01987. No gene is listed for this step.

Further reactions
- L-Arginine => Agmatine. L-Arginine <=> Agmatine + CO2 (R00566, EC 4.1.1.19). Catalysed by arginine decarboxylase: C4K39_2801; arginine decarboxylase: C4K39_0670.
- (S)-1-Pyrroline-5-carboxylate <=> L-Proline. L-Proline + NAD+ <=> (S)-1-Pyrroline-5-carboxylate + NADH + H+ (R01248, EC 1.5.1.2). Catalysed by pyrroline-5-carboxylate reductase: C4K39_3825.
- L-Ornithine => Putrescine. L-Ornithine <=> Putrescine + CO2 (R00670, EC 4.1.1.17). Catalysed by ornithine decarboxylase: C4K39_0877.
- 4-Guanidinobutanamide => 4-Guanidinobutanoate. 4-Guanidinobutanamide + H2O <=> 4-Guanidinobutanoate + Ammonia (R03180, EC 3.5.1.4). Catalysed by amidase: C4K39_1400, C4K39_3952, C4K39_4242, C4K39_5256, C4K39_5646.
- 4-Guanidinobutanoate <=> 4-Aminobutanoate. 4-Guanidinobutanoate + H2O <=> 4-Aminobutanoate + Urea (R01990, EC 3.5.3.7). Catalysed by guanidinobutyrase: C4K39_1641.
- L-Arginine => 5-Guanidino-2-oxopentanoate. L-Arginine + Pyruvate <=> 5-Guanidino-2-oxopentanoate + L-Alanine (R08197, EC 2.6.1.84). Catalysed by arginine:pyruvate transaminase: C4K39_2740, C4K39_4608, C4K39_5322.
- 5-Guanidino-2-oxopentanoate => 4-Guanidinobutanal. 5-Guanidino-2-oxopentanoate <=> 4-Guanidinobutanal + CO2 (R03178, EC 4.1.1.75). Catalysed by 5-guanidino-2-oxopentanoate decarboxylase: C4K39_2739.
- 4-Guanidinobutanal => 4-Guanidinobutanoate. 4-Guanidinobutanal + NAD+ + H2O <=> 4-Guanidinobutanoate + NADH + H+ (R03177, EC 1.2.1.54). Catalysed by 4-guanidinobutyraldehyde dehydrogenase / NAD-dependent aldehyde dehydrogenase: C4K39_2239, C4K39_3616.
- Agmatine => N-Carbamoylputrescine. Agmatine + H2O <=> N-Carbamoylputrescine + Ammonia (R01416, EC 3.5.3.12). Catalysed by agmatine deiminase: C4K39_0312, C4K39_2346, C4K39_2349.
- N-Carbamoylputrescine => Putrescine. N-Carbamoylputrescine + H2O <=> Putrescine + CO2 + Ammonia (R01152, EC 3.5.1.53). Catalysed by N-carbamoylputrescine amidase: C4K39_0311, C4K39_2347.
- 4-Aminobutyraldehyde => 4-Aminobutanoate. 4-Aminobutyraldehyde + NADP+ + H2O <=> 4-Aminobutanoate + NADPH + H+ (R01986, EC 1.2.1.3). Catalysed by aldehyde dehydrogenase (NAD+): C4K39_3057, C4K39_5002, C4K39_5611.
- 4-Aminobutyraldehyde => 4-Aminobutanoate. 4-Aminobutyraldehyde + NAD+ + H2O <=> 4-Aminobutanoate + NADH + H+ (R02549, EC 1.2.1.3, 1.2.1.-). Catalysed by aldehyde dehydrogenase (NAD+): C4K39_3057, C4K39_5002, C4K39_5611; 4-guanidinobutyraldehyde dehydrogenase / NAD-dependent aldehyde dehydrogenase: C4K39_2239, C4K39_3616.
- Putrescine => 4-Aminobutyraldehyde. Putrescine + 2-Oxoglutarate <=> 4-Aminobutyraldehyde + L-Glutamate (R01155, EC 2.6.1.82). Catalysed by putrescine aminotransferase: C4K39_4878.
- Putrescine => 4-Aminobutyraldehyde. Putrescine + Pyruvate <=> 4-Aminobutyraldehyde + L-Alanine (R08714, EC 2.6.1.113). Catalysed by putrescine---pyruvate transaminase: C4K39_2949, C4K39_3735, C4K39_5513.
- Carboxyspermidine => Spermidine. Carboxyspermidine <=> Spermidine + CO2 (R09081, EC 4.1.1.96). Catalysed by carboxynorspermidine decarboxylase: C4K39_5520.
- Creatinine => N-Methylhydantoin. Creatinine + H2O <=> N-Methylhydantoin + Ammonia (R02922, EC 3.5.4.21). Catalysed by cytosine/creatinine deaminase: C4K39_5966.
- N-Methylhydantoin <=> N-Carbamoylsarcosine. ATP + N-Methylhydantoin + 2 H2O <=> ADP + Orthophosphate + N-Carbamoylsarcosine (R03187, EC 3.5.2.14). Catalysed by N-methylhydantoinase A: C4K39_5309; N-methylhydantoinase B: C4K39_5308.
- L-Glutamate 5-semialdehyde => L-Glutamate. L-Glutamate 5-semialdehyde + NAD+ + H2O <=> L-Glutamate + NADH + H+ (R00245, EC 1.2.1.88). Catalysed by RHH-type transcriptional regulator, proline utilization regulon repressor / proline dehydrogenase / delta 1-pyrroline-5-carboxylate dehydrogenase: C4K39_0497.
- (S)-1-Pyrroline-5-carboxylate => L-Glutamate. (S)-1-Pyrroline-5-carboxylate + NAD+ + 2 H2O <=> L-Glutamate + NADH + H+ (R00707, EC 1.2.1.88). Catalysed by RHH-type transcriptional regulator, proline utilization regulon repressor / proline dehydrogenase / delta 1-pyrroline-5-carboxylate dehydrogenase: C4K39_0497.
- L-1-Pyrroline-3-hydroxy-5-carboxylate => Hydroxyproline. Hydroxyproline + NAD+ <=> L-1-Pyrroline-3-hydroxy-5-carboxylate + NADH + H+ (R03291, EC 1.5.1.2). Catalysed by pyrroline-5-carboxylate reductase: C4K39_3825.
- L-1-Pyrroline-3-hydroxy-5-carboxylate => Hydroxyproline. Hydroxyproline + NADP+ <=> L-1-Pyrroline-3-hydroxy-5-carboxylate + NADPH + H+ (R03293, EC 1.5.1.2). Catalysed by pyrroline-5-carboxylate reductase: C4K39_3825.
- L-4-Hydroxyglutamate semialdehyde => L-erythro-4-Hydroxyglutamate. L-erythro-4-Hydroxyglutamate + NADH + H+ <=> L-4-Hydroxyglutamate semialdehyde + NAD+ + H2O (R05051, EC 1.2.1.88). Catalysed by RHH-type transcriptional regulator, proline utilization regulon repressor / proline dehydrogenase / delta 1-pyrroline-5-carboxylate dehydrogenase: C4K39_0497.
- L-erythro-4-Hydroxyglutamate => (4R)-4-Hydroxy-2-oxoglutarate. L-erythro-4-Hydroxyglutamate + 2-Oxoglutarate <=> (4R)-4-Hydroxy-2-oxoglutarate + L-Glutamate (R05052, EC 2.6.1.1). Catalysed by aspartate aminotransferase: C4K39_1679.
- L-1-Pyrroline-3-hydroxy-5-carboxylate => L-erythro-4-Hydroxyglutamate. L-1-Pyrroline-3-hydroxy-5-carboxylate + NAD+ + 2 H2O <=> L-erythro-4-Hydroxyglutamate + NADH + H+ (R04444, EC 1.2.1.88). Catalysed by RHH-type transcriptional regulator, proline utilization regulon repressor / proline dehydrogenase / delta 1-pyrroline-5-carboxylate dehydrogenase: C4K39_0497.
- L-1-Pyrroline-3-hydroxy-5-carboxylate => L-erythro-4-Hydroxyglutamate. L-1-Pyrroline-3-hydroxy-5-carboxylate + NADP+ + 2 H2O <=> L-erythro-4-Hydroxyglutamate + NADPH + H+ (R04445, EC 1.2.1.88). Catalysed by RHH-type transcriptional regulator, proline utilization regulon repressor / proline dehydrogenase / delta 1-pyrroline-5-carboxylate dehydrogenase: C4K39_0497.
- Peptide => L-Proline. Peptide + H2O <=> L-Proline + Peptide (R00135, EC 3.4.11.5). Catalysed by proline iminopeptidase: C4K39_0413, C4K39_0798, C4K39_5419.
- Carboxynorspermidine => Norspermidine. Carboxynorspermidine <=> Norspermidine + CO2 (R09082, EC 4.1.1.96). Catalysed by carboxynorspermidine decarboxylase: C4K39_5520.

Compounds on the reference map, across all species
Peptide; S-Adenosyl-L-methionine; Pyruvate; L-Glutamate; Glyoxylate; L-Arginine; L-Ornithine; Urea; Putrescine; L-Proline; Agmatine; Sarcosine; p-Coumaroyl-CoA; Creatine; Spermidine; 4-Aminobutanoate; Feruloyl-CoA; 5-Aminopentanoate; N-Carbamoylputrescine; L-Aspartate 4-semialdehyde; Nitric oxide; 4-Aminobutyraldehyde; Guanidinoacetate; Spermine; D-Proline; Creatinine; Homocarnosine; 1,3-Diaminopropane; 4-Guanidinobutanoate; N-Carbamoylsarcosine; 5-Amino-2-oxopentanoic acid; S-Adenosylmethioninamine; Hydroxyproline; L-Glutamate 5-semialdehyde; N-Acetyl-L-glutamate 5-semialdehyde; Nopaline; Phosphocreatine; N-Methylhydantoin; 4-Guanidinobutanal; N-Acetylputrescine; 4-Acetamidobutanoate; 4-Guanidinobutanamide; Phosphoguanidinoacetate; L-Glutamyl 5-phosphate; N2-Succinyl-L-arginine; Norspermidine; N2-Succinyl-L-ornithine; 1-Pyrroline-2-carboxylate; 5-Guanidino-2-oxopentanoate; (S)-1-Pyrroline-5-carboxylate; Octopine; L-1-Pyrroline-3-hydroxy-5-carboxylate; trans-3-Hydroxy-L-proline; N-Succinyl-L-glutamate; N-Succinyl-L-glutamate 5-semialdehyde; N(omega)-Hydroxyarginine; N4-Acetylaminobutanal; L-4-Hydroxyglutamate semialdehyde; L-Arginine phosphate; (4R)-4-Hydroxy-2-oxoglutarate; L-erythro-4-Hydroxyglutamate; Feruloylputrescine; gamma-L-Glutamylputrescine; gamma-Glutamyl-gamma-aminobutyraldehyde; 4-(L-gamma-Glutamylamino)butanoate; Carboxyspermidine; Carboxynorspermidine; p-Coumaroylputrescine; cis-3-Hydroxy-L-proline

Modules complete in this genome
- Proline biosynthesis, glutamate => proline (M00015)
- Arginine succinyltransferase pathway, arginine => glutamate (M00879)
- Proline degradation, proline => glutamate (M00970)

Related pathways
- Citrate cycle (TCA cycle); Arginine biosynthesis; Alanine, aspartate and glutamate metabolism; Glycine, serine and threonine metabolism; Cysteine and methionine metabolism; Lysine degradation; beta-Alanine metabolism; D-Amino acid metabolism; Glutathione metabolism; Glyoxylate and dicarboxylate metabolism; Butanoate metabolism; Pantothenate and CoA biosynthesis
